Organism: Zea mays
Source: MapMan bin assignment (PLAZA 5.0)

Genes assigned to this bin (1):
- LOC100126902 (kinesin-like protein 2)

MapMan bin: Cell cycle organisation > cytokinesis > phragmoplast disassembly > NACK-PQR signalling pathway > microtubule-destabilizing kinesin (NACK)
Identifier: 13.4.4.1.1
Parent bin: Cell cycle organisation > cytokinesis > phragmoplast disassembly > NACK-PQR signalling pathway
